MapMan bin: RNA processing > organelle machinery > RNA modification > tRNA modification > GTPase (TrmE)
Species: Carica papaya
Database: MapMan bin assignment (PLAZA 5.0)
Identifier: 16.11.3.1.2
Parent bin: RNA processing > organelle machinery > RNA modification > tRNA modification

Genes assigned to this bin (1):
- Cpa.g.sc66.92
